Menaquinone biosynthesis in Lentibacillus amyloliquefaciens

Class: Quinol/quinone metabolism. Proteins placed by automatic annotation (unreviewed entries).

Sub-pathway: menaquinol from 1,4-dihydroxy-2-naphthoate
Step 1 of 2: 1,4-dihydroxy-2-naphthoate polyprenyltransferase (EC 2.5.1.74). Genes: menA (AOX59_00670, A0A0U4E9Q8)
  an all-trans-polyprenyl diphosphate + 1,4-dihydroxy-2-naphthoate + H(+) = a 2-demethylmenaquinol + CO2 + diphosphate [RHEA:26478]
Step 2 of 2: demethylmenaquinone methyltransferase (EC 2.1.1.163). Genes: menG (AOX59_04670, A0A0U4G5L5)
  a 2-demethylmenaquinol + S-adenosyl-L-methionine = a menaquinol + S-adenosyl-L-homocysteine + H(+) [RHEA:42640]

Not placed at a step:
Member: o-succinylbenzoate synthase (EC 4.2.1.113). Genes: menC (AOX59_09920, A0A0U4GCZ3)
  (1R,6R)-6-hydroxy-2-succinyl-cyclohexa-2,4-diene-1-carboxylate = 2-succinylbenzoate + H2O [RHEA:10196]
Member: isochorismate synthase (EC 5.4.4.2). Genes: menF (AOX59_00675, A0A0U4G3Q4)
  chorismate = isochorismate [RHEA:18985]
Member: 2-succinyl-5-enolpyruvyl-6-hydroxy-3-cyclohexene-1-carboxylic-acid synthase (EC 2.2.1.9). Genes: menD (AOX59_00680, A0A0U3NKD7)
  isochorismate + 2-oxoglutarate + H(+) = 5-enolpyruvoyl-6-hydroxy-2-succinyl-cyclohex-3-ene-1-carboxylate + CO2 [RHEA:25593]
Member: 2-succinyl-6-hydroxy-2,4-cyclohexadiene-1-carboxylate synthase (EC 4.2.99.20). Genes: menH (AOX59_00685, A0A0U4E1W7)
  5-enolpyruvoyl-6-hydroxy-2-succinyl-cyclohex-3-ene-1-carboxylate = (1R,6R)-6-hydroxy-2-succinyl-cyclohexa-2,4-diene-1-carboxylate + pyruvate [RHEA:25597]
